Organism: Thellungiella parvula
Source: TparvulaCyc enzyme list, placed on PMN pathways by enzyme name (computationally predicted pathway/genome database)

Reaction steps:
1. (1S,2R)-1-C-(indol-3-yl)glycerol 3-phosphate => indole + D-glyceraldehyde 3-phosphate (EC 4.1.2.8)
   enzyme: indoleglycerol phosphate aldolase, encoded by TP7G03530, TP5G07810, TP1G10210, TP7G25040, TP6G02520, TP6G16750
2. indole + dioxygen + a reduced [NADPH-hemoprotein reductase] => indolin-2-one + an oxidized [NADPH-hemoprotein reductase] + H2O (EC 1.14.14.153)
   no enzyme is linked to this step in the database
3. indolin-2-one + dioxygen + a reduced [NADPH-hemoprotein reductase] => 3-hydroxyindolin-2-one + an oxidized [NADPH-hemoprotein reductase] + H2O (EC 1.14.14.157)
   no enzyme is linked to this step in the database
4. 3-hydroxyindolin-2-one + dioxygen + a reduced [NADPH-hemoprotein reductase] => HBOA + an oxidized [NADPH-hemoprotein reductase] + H2O (EC 1.14.14.109)
   no enzyme is linked to this step in the database
5. HBOA + dioxygen + a reduced [NADPH-hemoprotein reductase] => DIBOA + an oxidized [NADPH-hemoprotein reductase] + H2O + H+ (EC 1.14.14.110)
   no enzyme is linked to this step in the database
6. UDP-α-D-glucose + DIBOA => DIBOA-β-D-glucoside + UDP (EC 2.4.1.202)
   no enzyme is linked to this step in the database

Genes (6): TP7G03530, TP5G07810, TP1G10210, TP7G25040, TP6G02520, TP6G16750

Pathway name: DIBOA-glucoside biosynthesis

Identifier: PWY-6949
Synonyms: DIBOA biosynthesis; DIBOA-Glc biosynthesis
Pathway class: Phytoalexin Biosynthesis
Linked pathways: DIMBOA-glucoside biosynthesis
Expected taxonomic range: Magnoliopsida
Expected taxonomic range: Magnoliopsida
References: PMID 11556781, 10385992, 12620350, 9235894, 18192444, 19577780, 10804466, 12239364

Summary (from the reference record of this pathway):
General Background Benzoxazinoids were identified in the early 1960s as secondary metabolites of the grasses (including the major agricultural crops maize (Zea mays), wheat (Triticum aestivum), and rye (Secale cereale)) that function as natural pesticides and exhibit allelopathic properties [PMID 10804466]. Benzoxazinoids are synthesized in two subfamilies of the Poaceae and sporadically in single species of the dicots [PMID 19577780]. They play an important role in defense against pests such as insects, pathogenic fungi and bacteria. The most common benzoxazinoids are DIBOA and DIMBOA. Since the aglycone benzoxazinoids are autotoxic, they are stored in glucosylated forms that have reduced chemical reactivity [PMID 10804466]. The glucosides are stored in the vacuoles [PMID 12239364]. This allows the plants to store the toxic compounds in anticipation of pathogen attacks, prompting the suggestion to name these compounds "phytoanticipins". About This Pathway The synthesis of benzoxazinoids starts with the cleavage of indole-3-glycerol phosphate (an intermediate in tryptophan biosynthesis) to form indole. Indole is a volatile compound and can be used, in conjunction with several terpenoids, to form cocktails of volatile products that are used in parasitic defense [PMID 11556781]. However, indole can be directed to the pathway described here, where is it converted into benzoxazinoids by a series of cytochrome P450-dependent monooxygenases. In successive reactions catalyzed by Bx2, Bx3, Bx4 and Bx5 four oxygen atoms are introduced into the indole moiety, producing DIBOA, whichis glucosylated by the enzymes Bx8 and Bx9, forming DIBOA-β-D-glucoside. DIBOA is the main benzoxazinoid in barley. Some plants, like maize, continue by modifying DIBOA-β-D-glucoside into DIMBOA-β-D-glucoside. This is described in pathway DIMBOA-glucoside biosynthesis.
